MapMan bin: Cell division > cell cycle organisation > sister chromatid separation > spindle assembly checkpoint machinery > mitotic checkpoint kinase (BUB1)
Species: Spirodela polyrhiza
Database: MapMan bin assignment (MapMan store resource 545)
Identifier: 13.2.5.5.1
Parent bin: Cell division > cell cycle organisation > sister chromatid separation > spindle assembly checkpoint machinery

Genes assigned to this bin (1):
- spipo8g0004900
